A KEGG organism pathway
Organism: Dasypus novemcinctus (nine-banded armadillo) (Eukaryotes > Animals > Mammals > other Eutheria)
Projected from a reference pathway through KEGG orthologs, so not all of it need apply to this organism.

Interactions and regulation (reference wiring, genes placed by orthology):
- Acetylcholine activates CHRM3.
- CHRM3 activates GNA11/101411610 [GNAQ].
- GNA11/101411610 [GNAQ] activates PLCB3 group (PLCB3, PLCB4, PLCB1, PLCB2).
- PLCB3 group activates Diacylglycerol and D-myo-Inositol 1,4,5-trisphosphate.
- Diacylglycerol activates PRKCA/PRKCB/PRKCG.
- D-myo-Inositol 1,4,5-trisphosphate activates ITPR1/ITPR2/ITPR3.
- CCK is linked to CCKAR (relation type not given).
- CCKAR activates GNA11/101411610 [GNAQ].
- CCKAR indirectly activates CD38/BST1.
- CD38/BST1 activates Cyclic ADP-ribose and Nicotinic acid adenine dinucleotide phosphate.
- Nicotinic acid adenine dinucleotide phosphate activates TPCN2.
- Calcium cation acts indirectly on KCNQ1.
- Calcium cation activates CLCA1 group (CLCA1, CLCA2, CLCA4, 101425100 [CLCA3_4], 101431711 [CLCA3_4]) and KCNMA1.
- SCTR activates 101428152 [GNAS].
- 101428152 [GNAS] activates ADCY1 group (ADCY1, ADCY3, ADCY4, ADCY5, ADCY6, ADCY7, ADCY8, ADCY9).
- ADCY1 group activates 3',5'-Cyclic AMP.
- 3',5'-Cyclic AMP indirectly activates KCNMA1 and CFTR.

Genes:
- PLA2G2A (101418882): phospholipase A2, membrane associated [K01047; EC 3.1.1.4]
- PLA2G5 (101419627): calcium-dependent phospholipase A2 [K01047; EC 3.1.1.4]
- PLA2G3 (101420139): group 3 secretory phospholipase A2 [K01047; EC 3.1.1.4]
- PLA2G2D (101420357): group IID secretory phospholipase A2 isoform X2 [K01047; EC 3.1.1.4]
- PLA2G12A (101420651): group XIIA secretory phospholipase A2 [K01047; EC 3.1.1.4]
- PLA2G2E (101428722): group IIE secretory phospholipase A2 [K01047; EC 3.1.1.4]
- PLA2G2F (101429176): group IIF secretory phospholipase A2 [K01047; EC 3.1.1.4]
- PLA2G2C (101429599): putative inactive group IIC secretory phospholipase A2 [K01047; EC 3.1.1.4]
- PLA2G1B (101433897): phospholipase A2 [K01047; EC 3.1.1.4]
- 101442673: LOW QUALITY PROTEIN: group XIIA secretory phospholipase A2-like [K01047; EC 3.1.1.4]
- PLA2G12B (101447380): group XIIB secretory phospholipase A2-like protein isoform X2 [K01047; EC 3.1.1.4]
- 101427906: alpha-amylase [K01176; EC 3.2.1.1]
- CD38 (101429735): ADP-ribosyl cyclase/cyclic ADP-ribose hydrolase 1 [K01242; EC 3.2.2.6, 2.4.99.20]
- CPB1 (101439280): carboxypeptidase B [K01291; EC 3.4.17.2]
- CPA2 (101446105): carboxypeptidase A2 [K01298; EC 3.4.17.15]
- CPB2 (101429335): carboxypeptidase B2 isoform X1 [K01300; EC 3.4.17.20]
- CELA3B (101419793): pancreatic endopeptidase E [K01345; EC 3.4.21.70]
- 101432071: pancreatic elastase II [K01346; EC 3.4.21.71]
- ATP1A3 (101413464): sodium/potassium-transporting ATPase subunit alpha [K01539; EC 7.2.2.13]
- ATP1A1 (101416281): LOW QUALITY PROTEIN: sodium/potassium-transporting ATPase subunit alpha-1 [K01539; EC 7.2.2.13]
- ATP1A4 (101444307): sodium/potassium-transporting ATPase subunit alpha-4 [K01539; EC 7.2.2.13]
- ATP1A2 (101445509): sodium/potassium-transporting ATPase subunit alpha [K01539; EC 7.2.2.13]
- ATP1B4 (101412342): protein ATP1B4 isoform X1 [K01540]
- ATP1B1 (101412798): sodium/potassium-transporting ATPase subunit beta-1 [K01540]
- ATP1B2 (101415633): sodium/potassium-transporting ATPase subunit beta-2 [K01540]
- ATP1B3 (101438577): sodium/potassium-transporting ATPase subunit beta-3 isoform X1 [K01540]
- PRKCA (101447838): protein kinase C alpha type isoform X1 [K02677; EC 2.7.11.13]
- CHRM3 (101434986): muscarinic acetylcholine receptor M3 [K04131]
- CCKAR (101411254): cholecystokinin receptor type A [K04194]
- 101412472: Ras-related protein Rap-1A [K04353]
- RAP1A (101431654): ras-related protein Rap-1A [K04353]
- RAC1 (101421086): LOW QUALITY PROTEIN: ras-related C3 botulinum toxin substrate 1 [K04392]
- RHOA (101413434): transforming protein RhoA [K04513]
- 101443396: transforming protein RhoA-like isoform X1 [K04513]
- SCTR (101431764): secretin receptor [K04588]
- 101428152: guanine nucleotide-binding protein G(s) subunit alpha [K04632]
- 101411610: guanine nucleotide-binding protein G(q) subunit alpha [K04634]
- GNA11 (111765858): guanine nucleotide-binding protein G(q) subunit alpha [K04634]
- KCNQ1 (101412385): potassium voltage-gated channel subfamily KQT member 1 [K04926]
- KCNMA1 (101436114): calcium-activated potassium channel subunit alpha-1 [K04936]
- ITPR1 (101429543): inositol 1,4,5-trisphosphate receptor type 1 [K04958]
- ITPR2 (101423325): inositol 1,4,5-trisphosphate receptor type 2 [K04959]
- ITPR3 (101425999): inositol 1,4,5-trisphosphate receptor type 3 [K04960]
- TRPC1 (101436844): short transient receptor potential channel 1 [K04964]
- CLCA1 (101424197): LOW QUALITY PROTEIN: calcium-activated chloride channel regulator 1 [K05027]
- CLCA2 (101423762): calcium-activated chloride channel regulator 2 [K05028]
- CLCA4 (101424649): LOW QUALITY PROTEIN: calcium-activated chloride channel regulator 4 [K05030]
- 101425100: calcium-activated chloride channel regulator 1-like [K05030]
- 101431711: calcium-activated chloride channel regulator 4 [K05030]
- CFTR (101433838): cystic fibrosis transmembrane conductance regulator [K05031; EC 5.6.1.6]
- CCK (101423015): cholecystokinin [K05226]
- SLC9A1 (101430812): sodium/hydrogen exchanger 1 [K05742]
- ATP2B2 (101422060): P-type Ca2+ transporter type 2B [K05850; EC 7.2.2.10]
- ATP2B3 (101423833): plasma membrane calcium-transporting ATPase 3 isoform X1 [K05850; EC 7.2.2.10]
- ATP2B4 (101424766): plasma membrane calcium-transporting ATPase 4 isoform X1 [K05850; EC 7.2.2.10]
- ATP2B1 (101447550): plasma membrane calcium-transporting ATPase 1 isoform X1 [K05850; EC 7.2.2.10]
- ATP2A2 (101417556): sarcoplasmic/endoplasmic reticulum calcium ATPase 2 [K05853; EC 7.2.2.10]
- ATP2A1 (101420660): sarcoplasmic/endoplasmic reticulum calcium ATPase 1 [K05853; EC 7.2.2.10]
- ATP2A3 (101441300): sarcoplasmic/endoplasmic reticulum calcium ATPase 3 [K05853; EC 7.2.2.10]
- PLCB3 (101413654): 1-phosphatidylinositol 4,5-bisphosphate phosphodiesterase beta-3 isoform X2 [K05858; EC 3.1.4.11]
- PLCB4 (101419878): LOW QUALITY PROTEIN: 1-phosphatidylinositol 4,5-bisphosphate phosphodiesterase beta-4 [K05858; EC 3.1.4.11]
- PLCB1 (101420315): 1-phosphatidylinositol 4,5-bisphosphate phosphodiesterase beta-1 isoform X1 [K05858; EC 3.1.4.11]
- PLCB2 (101427179): 1-phosphatidylinositol 4,5-bisphosphate phosphodiesterase beta-2 isoform X2 [K05858; EC 3.1.4.11]
- RAP1B (101421103): ras-related protein Rap-1b [K07836]
- 101431477: Ras-related protein Rap-1B [K07836]
- RAB3D (101430047): ras-related protein Rab-3D [K07884]
- RAB27B (101422271): ras-related protein Rab-27B [K07886]
- RAB8A (101432365): GTP-binding protein YPTC1-like [K07901]
- RAB11A (101437080): ras-related protein Rab-11A [K07904]
- ADCY1 (101411559): adenylate cyclase type 1 [K08041; EC 4.6.1.1]
- ADCY3 (101411573): adenylate cyclase type 3 [K08043; EC 4.6.1.1]
- ADCY4 (101419332): adenylate cyclase type 4 [K08044; EC 4.6.1.1]
- ADCY5 (101417345): adenylate cyclase type 5 [K08045; EC 4.6.1.1]
- ADCY6 (101442950): adenylate cyclase type 6 [K08046; EC 4.6.1.1]
- ADCY7 (101427927): LOW QUALITY PROTEIN: adenylate cyclase type 7 [K08047; EC 4.6.1.1]
- ADCY8 (101422732): adenylate cyclase 8 [K08048; EC 4.6.1.1]
- ADCY9 (101442901): adenylate cyclase type 9 [K08049; EC 4.6.1.1]
- CPA3 (101439715): carboxypeptidase A3 [K08780; EC 3.4.17.1]
- CTRL (101435160): chymotrypsin-like protease [K09632; EC 3.4.21.-]
- SLC12A2 (101411063): solute carrier family 12 member 2 isoform X1 [K10951]
- CEL (101411903): bile salt-activated lipase [K12298; EC 3.1.1.3, 3.1.1.13]
- SLC4A4 (101425219): electrogenic sodium bicarbonate cotransporter 1 [K13575]
- SLC4A2 (101447961): LOW QUALITY PROTEIN: anion exchange protein 2 [K13855]
- PNLIP (101428205): pancreatic triacylglycerol lipase [K14073; EC 3.1.1.3]
- PNLIPRP1 (101427773): inactive pancreatic lipase-related protein 1 [K14074; EC 3.1.1.3]
- 101430982: pancreatic lipase-related protein 2 [K14075; EC 3.1.1.3]
- TPCN2 (101425867): two pore calcium channel protein 2 [K14077]
- SLC26A3 (101436434): solute carrier family 26 (chloride anion exchanger), member 3 [K14078]
- BST1 (101429299): ADP-ribosyl cyclase 2 [K18152; EC 3.2.2.6, 2.4.99.20]
- CA2 (101432091): carbonic anhydrase 2 [K18245; EC 4.2.1.1]
- PRKCB (101421680): protein kinase C beta type isoform X1 [K19662; EC 2.7.11.13]
- PRKCG (101447351): protein kinase C gamma type isoform X1 [K19663; EC 2.7.11.13]

The pathway described above: Pancreatic secretion - Dasypus novemcinctus (nine-banded armadillo)
KEGG pathway dnm04972
Class: Organismal Systems > Digestive system

The pancreas performs both exocrine and endocrine functions. The exocrine pancreas consists of two parts, the acinar and duct cells. The primary functions of pancreatic acinar cells are to synthesize and secrete digestive enzymes. Stimulation of the cell by secretagogues such as acetylcholine (ACh) and cholecystokinin (CCK) causes the generation of an intracellular Ca2+ signal. This signal, in turn, triggers the fusion of the zymogen granules with the apical plasma membrane, leading to the polarised secretion of the enzymes. The major task of pancreatic duct cells is the secretion of fluid and bicarbonate ions (HCO3-), which neutralize the acidity of gastric contents that enter the duodenum. An increase in intracellular cAMP by secretin is one of the major signals of pancreatic HCO3- secretion. Activation of the CFTR Cl- channel and the CFTR-dependent Cl-/HCO3- exchange activities is responsible for cAMP-induced HCO3- secretion.
